One subsystem of EMBL GEMs Thaumasiovibrio occultus C4II189, a genome-scale metabolic model of Thaumasiovibrio occultus C4II189: 16 reactions and 14 genes.
The model file names no subsystems; reactions are grouped by the subsystem or pathway that their identifiers have in BiGG, VMH, KEGG or MetaCyc, so a group may be only a fragment of its pathway.

reaction | equation | compartment | EC | gene rule | PMID
Dihydroxy-acid dehydratase (2,3-dihydroxy-3-methylbutanoate) | (R)-2,3-Dihydroxy-3-methylbutanoate -> 3-Methyl-2-oxobutanoate + H2O | cytosol | 4.2.1.9 | WP_086937725.1 | -
2-isopropylmalate synthase | 3-Methyl-2-oxobutanoate + Acetyl-CoA + H2O -> 3-Carboxy-3-hydroxy-4-methylpentanoate + Coenzyme A + H+ | cytosol | 2.3.3.13 | WP_086939637.1 | -
2-isopropylmalate hydratase | 2-Isopropylmaleate + H2O <-> 3-Carboxy-3-hydroxy-4-methylpentanoate | cytosol | 4.2.1.33 | WP_086939639.1 and WP_086939640.1 | -
Valine transaminase | 2-Oxoglutarate + L-Valine <-> 3-Methyl-2-oxobutanoate + L-Glutamate | cytosol | 2.6.1.6 | WP_086937726.1 | -
Valine-pyruvate aminotransferase | 3-Methyl-2-oxobutanoate + L-Alanine -> Pyruvate + L-Valine | cytosol | 2.6.1.66 | WP_086941167.1 | -
2-aceto-2-hydroxybutanoate synthase | 2-Oxobutanoate + H+ + Pyruvate -> (S)-2-Aceto-2-hydroxybutanoate + CO2 | cytosol | 2.2.1.6 | (WP_086937727.1 and WP_086937728.1) or (WP_086939765.1 and WP_086939766.1) | -
Ketol-acid reductoisomerase (2-Acetolactate) | (S)-2-Aceto-2-hydroxybutanoate + H+ + Nicotinamide adenine dinucleotide phosphate - reduced <-> (R)-2,3-Dihydroxy-3-methylpentanoate + Nicotinamide adenine dinucleotide phosphate | cytosol | 1.1.1.86 | WP_086939271.1 | -
Dihydroxy-acid dehydratase (2,3-dihydroxy-3-methylpentanoate) | (R)-2,3-Dihydroxy-3-methylpentanoate -> (S)-3-Methyl-2-oxopentanoate + H2O | cytosol | 4.2.1.9 | WP_086937725.1 | -
Isoleucine transaminase | 2-Oxoglutarate + L-Isoleucine <-> (S)-3-Methyl-2-oxopentanoate + L-Glutamate | cytosol | 2.6.1.42 | WP_086937726.1 | -
Leucine transaminase (irreversible) | 4-Methyl-2-oxopentanoate + L-Glutamate -> 2-Oxoglutarate + L-Leucine | cytosol | 2.6.1.67 | WP_086937726.1 | -
Acetolactate synthase | H+ + 2 Pyruvate -> (S)-2-Acetolactate + CO2 | cytosol | 2.2.1.6 | (WP_086937727.1 and WP_086937728.1) or (WP_086939765.1 and WP_086939766.1) | -
Ketol-acid reductoisomerase (2,3-dihydroxy-3-methylbutanoate) | (R)-2,3-Dihydroxy-3-methylbutanoate + Nicotinamide adenine dinucleotide phosphate <-> (S)-2-Acetolactate + H+ + Nicotinamide adenine dinucleotide phosphate - reduced | cytosol | 1.1.1.86 | WP_086939271.1 | -
3-isopropylmalate dehydrogenase | 3-Carboxy-2-hydroxy-4-methylpentanoate + Nicotinamide adenine dinucleotide -> 3-Carboxy-4-methyl-2-oxopentanoate + H+ + Nicotinamide adenine dinucleotide - reduced | cytosol | 1.1.1.85 | WP_086939638.1 | -
2-Oxo-4-methyl-3-carboxypentanoate decarboxylation | 3-Carboxy-4-methyl-2-oxopentanoate + H+ -> 4-Methyl-2-oxopentanoate + CO2 | cytosol | 1.1.1.85 | WP_086939638.1 (can also be spontaneous) | -
3-isopropylmalate dehydratase | 3-Carboxy-2-hydroxy-4-methylpentanoate <-> 2-Isopropylmaleate + H2O | cytosol | 4.2.1.33 | WP_086939639.1 and WP_086939640.1 | -
L-threonine deaminase | L-Threonine -> 2-Oxobutanoate + Ammonium | cytosol | 4.3.1.19 | WP_086937724.1 or WP_086940570.1 | -

Subsystem: Valine, leucine, and isoleucine metabolism